Glycine, serine, alanine, and threonine metabolism in Christensenella timonensis DSM 102800
Subsystem of AGORA2 Christensenella timonensis DSM 102800, a genome-scale metabolic model of Christensenella timonensis DSM 102800, version 2.01. It holds 14 reactions and 23 genes.

- L-aspartate + ATP => 4-Phospho-L-aspartate + ADP in the cytosol. aspartate kinase, irreversible, encoded by BN6471_RS03630.
- L-Aspartate 4-semialdehyde + NADP+ + phosphate <=> 4-Phospho-L-aspartate + H+ + NADPH in the cytosol. aspartate-semialdehyde dehydrogenase (EC 1.2.1.11), encoded by BN6471_RS09890.
- Choline + NAD+ => betaine aldehyde + H+ + NADH in the cytosol. choline dehydrogenase (EC 1.1.1.-, 1.1.1.1), encoded by BN6471_RS03235 or BN6471_RS10510 or BN6471_RS04830 or BN6471_RS07360 or BN6471_RS02960 or BN6471_RS06575 or BN6471_RS00905.
- L-serine + 5,6,7,8-Tetrahydrofolate <=> Glycine + H2O + 5,10-Methylenetetrahydrofolate in the cytosol. Glycine Hydroxymethyltransferase, Reversible (EC 2.1.2.1), encoded by BN6471_RS09570.
- Glycine + H+ + Succinyl-CoA => 5-Amino-4-oxopentanoate + CO2 + CoA in the cytosol. 5-aminolevulinate synthase (EC 2.3.1.37), no gene assigned.
- Glycine + H+ + Lipoylprotein => S-Aminomethyldihydrolipoylprotein + CO2 in the cytosol. glycine-cleavage complex (EC 1.4.4.2), encoded by BN6471_RS04445 or BN6471_RS04440.
- S-Aminomethyldihydrolipoylprotein + 5,6,7,8-Tetrahydrofolate => Dihydrolipolprotein + 5,10-Methylenetetrahydrofolate + Ammonium in the cytosol. glycine cleavage complex (EC 2.1.2.10), encoded by BN6471_RS04430 and (BN6471_RS04435 or BN6471_RS02310).
- Dihydrolipolprotein + NAD+ => H+ + Lipoylprotein + NADH in the cytosol. glycine-cleavage complex (EC 1.8.1.4), encoded by BN6471_RS04685 or BN6471_RS06015.
- L-homoserine + NAD+ <=> L-Aspartate 4-semialdehyde + H+ + NADH in the cytosol. homoserine dehydrogenase (NADH) (EC 1.1.1.3), encoded by BN6471_RS01085.
- L-homoserine + NADP+ <=> L-Aspartate 4-semialdehyde + H+ + NADPH in the cytosol. homoserine dehydrogenase (NADPH) (EC 1.1.1.3), encoded by BN6471_RS01085.
- 3-Phospho-D-glycerate + NAD+ <=> 3-phosphonatooxypyruvate(3-) + H+ + NADH in the cytosol. 3-Phospho-D-glycerateNAD+ 2-oxidoreductase (EC 1.1.1.95), encoded by BN6471_RS03925 or BN6471_RS07570.
- 3-phosphonatooxypyruvate(3-) + L-glutamate => 2-Oxoglutarate + O-Phospho-L-serine in the cytosol. Phosphoserine Transaminase (EC 2.6.1.52), encoded by BN6471_RS03920.
- H2O + O2 + Sarcosine => formaldehyde + Glycine + Hydrogen peroxide in the cytosol. sarcosine oxidase (EC 1.5.3.1), encoded by BN6471_RS04745.
- H2O + O-phosphonato-L-homoserine(2-) => phosphate + L-threonine in the cytosol. Threonine Synthase (EC 4.2.3.1), encoded by BN6471_RS01485.